Bacteriochlorophyll biosynthesis (light-independent) in Muricoccus nepalensis

Class: Porphyrin-containing compound metabolism. Proteins placed by automatic annotation (unreviewed entries).

Member: ferredoxin:protochlorophyllide reductase (ATP-dependent) (EC 1.3.7.7). Genes: bchL (EAH89_08045, A0A502G9C4), bchN (EAH89_08060, A0A502GA74), bchB (EAH89_08055, A0A502GB37)
  chlorophyllide a + oxidized 2[4Fe-4S]-[ferredoxin] + 2 ADP + 2 phosphate = protochlorophyllide a + reduced 2[4Fe-4S]-[ferredoxin] + 2 ATP + 2 H2O [RHEA:28202]
Member: magnesium-protoporphyrin IX monomethyl ester (oxidative) cyclase (EC 1.14.13.81). Genes: acsF (EAH89_08010, A0A502GA64)
  Mg-protoporphyrin IX 13-monomethyl ester + 3 NADPH + 3 O2 + 2 H(+) = 3,8-divinyl protochlorophyllide a + 3 NADP(+) + 5 H2O [RHEA:33235]
